Homologous recombination - Desulfomonile tiedjei
KEGG pathway dti03440
Organism: Desulfomonile tiedjei (Prokaryotes > Bacteria > Thermodesulfobacteriota > Desulfomonile)
The steps and any description are KEGG's general ones. This genome's genes are matched to them by orthology.
Class: Genetic Information Processing > Replication and repair

Homologous recombination (HR) is essential for the accurate repair of DNA double-strand breaks (DSBs), potentially lethal lesions. HR takes place in the late S-G2 phase of the cell cycle and involves the generation of a single-stranded region of DNA, followed by strand invasion, formation of a Holliday junction, DNA synthesis using the intact strand as a template, branch migration and resolution. It is investigated that RecA/Rad51 family proteins play a central role. The breast cancer susceptibility protein Brca2 and the RecQ helicase BLM (Bloom syndrome mutated) are tumor suppressors that maintain genome integrity, at least in part, through HR.

## Genes
Desti_0332: single stranded DNA-binding protein [K03111]
Desti_4002: DNA replication and repair protein RecO [K03584]
Desti_5034: DNA replication and repair protein RecR [K06187]
Desti_1176: protein RecA [K03553]
Desti_2576: DNA polymerase I [K02335; EC 2.7.7.7]
Desti_1426: Holliday junction DNA helicase subunit RuvA [K03550]
Desti_1415: Holliday junction DNA helicase subunit RuvB [K03551; EC 5.6.2.4]
Desti_1427: Holliday junction endonuclease RuvC [K01159; EC 3.1.21.10]
Desti_0528: helicase, putative, RecD/TraA family [K03581; EC 3.1.11.5]
Desti_1189: DNA-directed DNA polymerase III PolC [K02337; EC 2.7.7.7]
Desti_0002: DNA polymerase III, beta subunit [K02338; EC 2.7.7.7]
Desti_4450: DNA polymerase III, subunit gamma/tau [K02343; EC 2.7.7.7]
Desti_2731: DNA polymerase III, delta subunit [K02340; EC 2.7.7.7]
Desti_4868: DNA polymerase III, delta prime subunit [K02341; EC 2.7.7.7]
Desti_2342: exonuclease, DNA polymerase III, epsilon subunit family [K02342; EC 2.7.7.7]
Desti_0137: replication restart DNA helicase PriA [K04066; EC 5.6.2.4]
